Organism: Falsigemmobacter faecalis. Proteins placed by automatic annotation (unreviewed entries).

Member: molybdopterin synthase (EC 2.8.1.12). Genes: EG244_16145 (A0A3P3DG09)
  2 [molybdopterin-synthase sulfur-carrier protein]-C-terminal-Gly-aminoethanethioate + cyclic pyranopterin phosphate + H2O = molybdopterin + 2 [molybdopterin-synthase sulfur-carrier protein]-C-terminal Gly-Gly + 2 H(+) [RHEA:26333]
Member: molybdopterin molybdotransferase (EC 2.10.1.1). Genes: EG244_06050 (A0A3P3DUC3), EG244_01765 (A0A3P3DVC9), EG244_01770 (A0A3P3DVN2), mobB (EG244_01810, A0A3P3DWS4)
  adenylyl-molybdopterin + molybdate = Mo-molybdopterin + AMP + H(+) [RHEA:35047]
Member: GTP 3',8-cyclase (EC 4.1.99.22). Genes: moaA (EG244_04000, A0A3P3DTV0)
  GTP + AH2 + S-adenosyl-L-methionine = (8S)-3',8-cyclo-7,8-dihydroguanosine 5'-triphosphate + 5'-deoxyadenosine + L-methionine + A + H(+) [RHEA:49576]
Member: cyclic pyranopterin monophosphate synthase (EC 4.6.1.17). Genes: moaC (EG244_06055, A0A3P3DPZ2)
  (8S)-3',8-cyclo-7,8-dihydroguanosine 5'-triphosphate = cyclic pyranopterin phosphate + diphosphate [RHEA:49580]
Other members. Genes: moaB (EG244_14700, A0A3P3DF80), EG244_09325 (A0A3P3DML7)

Pathway: molybdopterin biosynthesis (cofactor biosynthesis) in Falsigemmobacter faecalis.
